Nitrogen metabolism - Acinonyx jubatus (cheetah)
KEGG pathway aju00910
Organism: Acinonyx jubatus (cheetah) (Eukaryotes > Animals > Mammals > Carnivora)
Projected from a reference pathway through KEGG orthologs, so not all of it need apply to this organism.
Class: Metabolism > Energy metabolism

## Reactions
  Ammonia => Carbamoyl phosphate. 2 ATP + Ammonia + CO2 + H2O <=> 2 ADP + Orthophosphate + Carbamoyl phosphate (R00149, EC 6.3.4.16). Catalysed by carbamoyl-phosphate synthase (ammonia): CPS1 (106984775).
  Ammonia => L-Glutamine. ATP + L-Glutamate + Ammonia <=> ADP + Orthophosphate + L-Glutamine (R00253, EC 6.3.1.2). Catalysed by glutamine synthetase: GLUL (106966739).
  L-Glutamate <=> Ammonia. L-Glutamate + NAD+ + H2O <=> 2-Oxoglutarate + Ammonia + NADH + H+ (R00243, EC 1.4.1.3). Catalysed by glutamate dehydrogenase (NAD(P)+): GLUD1 (106982646).
  L-Glutamate <=> Ammonia. L-Glutamate + NADP+ + H2O <=> 2-Oxoglutarate + Ammonia + NADPH + H+ (R00248, EC 1.4.1.3). Catalysed by glutamate dehydrogenase (NAD(P)+): GLUD1.
  CO2 => HCO3-. HCO3- + H+ <=> CO2 + H2O (R10092, EC 4.2.1.1). Catalysed by carbonic anhydrase: CA7 (106972274), CA5A (106973541), CA8 (106973802), CA9 (106981261), CA3 (106982310), CA1 (106982311), CA13 (106982316), CA5B (106983452), 106983593, CA6 (106984889), CA12 (106986398), CA14 (106986666); carbonic anhydrase 2: CA2 (106982309); carbonic anhydrase 4: CA4 (106980411).
